Path2Models BMID000000141169: alpha-Linolenic acid metabolism
Organism: Geobacter sp. (strain M21)
9 reactions and 7 genes.
The model assigns no subsystems; reactions are grouped by the KEGG pathway of their KEGG reaction, so a group may be only a fragment of its pathway. Arrows are two-way because the pipeline did not curate directions.

1. R07899 (MNXR17658_i), EC 2.3.1.16
   CoA + OPC4-3-ketoacyl-CoA ⇌ acetyl-CoA(4-) + jasmonoyl-CoA  (intracellular)
   Genes: GM21_2090 or MetaCyc_GHKM_2127_MONOMER

2. R07895 (MNXR17654_i), EC 2.3.1.16
   CoA + OPC6-3-ketoacyl-CoA ⇌ acetyl-CoA(4-) + OPC4-CoA  (intracellular)
   Genes: GM21_2090 or MetaCyc_GHKM_2127_MONOMER

3. R07891 (MNXR17650_i), EC 2.3.1.16
   CoA + OPC8-3-ketoacyl-CoA ⇌ acetyl-CoA(4-) + OPC6-CoA  (intracellular)
   Genes: GM21_2090 or MetaCyc_GHKM_2127_MONOMER

4. R07897 (MNXR17656_i), EC 4.2.1.17, 4.2.1.74
   H2O + OPC4-trans-2-enoyl-CoA ⇌ OPC4-3-hydroxyacyl-CoA  (intracellular)
   Genes: MetaCyc_GHKM_1409_MONOMER or MetaCyc_GHKM_2836_MONOMER or MetaCyc_GHKM_2840_MONOMER or MetaCyc_GHKM_2908_MONOMER

5. R07898 (MNXR17657_i), EC 1.1.1.211, 1.1.1.35
   H(+) + NADH(2-) + OPC4-3-ketoacyl-CoA ⇌ OPC4-3-hydroxyacyl-CoA + NAD(+)  (intracellular)
   Genes: MetaCyc_GHKM_2129_MONOMER

6. R07890 (MNXR17649_i), EC 1.1.1.211, 1.1.1.35
   H(+) + NADH(2-) + OPC8-3-ketoacyl-CoA ⇌ OPC8-3-hydroxyacyl-CoA + NAD(+)  (intracellular)
   Genes: MetaCyc_GHKM_2129_MONOMER

7. R07889 (MNXR17648_i), EC 4.2.1.17, 4.2.1.74
   H2O + OPC8-trans-2-enoyl-CoA ⇌ OPC8-3-hydroxyacyl-CoA  (intracellular)
   Genes: MetaCyc_GHKM_1409_MONOMER or MetaCyc_GHKM_2836_MONOMER or MetaCyc_GHKM_2840_MONOMER or MetaCyc_GHKM_2908_MONOMER

8. R07894 (MNXR17653_i), EC 1.1.1.211, 1.1.1.35
   H(+) + NADH(2-) + OPC6-3-ketoacyl-CoA ⇌ OPC6-3-hydroxyacyl-CoA + NAD(+)  (intracellular)
   Genes: MetaCyc_GHKM_2129_MONOMER

9. R07893 (MNXR17652_i), EC 4.2.1.17, 4.2.1.74
   H2O + OPC6-trans-2-enoyl-CoA ⇌ OPC6-3-hydroxyacyl-CoA  (intracellular)
   Genes: MetaCyc_GHKM_1409_MONOMER or MetaCyc_GHKM_2836_MONOMER or MetaCyc_GHKM_2840_MONOMER or MetaCyc_GHKM_2908_MONOMER